# Photosynthesis > photophosphorylation > photosystem II > assembly > assembly factor (HCF136)

Organism: Digitaria exilis
Source: MapMan bin assignment (PLAZA 5.0)

Genes assigned to this bin (1):
- Dexi4A01G0024550

Identifier: 1.1.1.3.5
Parent bin: Photosynthesis > photophosphorylation > photosystem II > assembly
